Organism: Marinobacter halophilus. Proteins placed by automatic annotation (unreviewed entries).

Member: glycerol-3-phosphate dehydrogenase [NAD(P)(+)] (EC 1.1.1.94); glycerol-3-phosphate dehydrogenase (NAD(+)) (EC 1.1.1.8). Genes: gpsA (C7H08_14550, A0A2T1K887)
  sn-glycerol 3-phosphate + NAD(+) = dihydroxyacetone phosphate + NADH + H(+) [RHEA:11092]
  sn-glycerol 3-phosphate + NADP(+) = dihydroxyacetone phosphate + NADPH + H(+) [RHEA:11096]

Pathway: glycerophospholipid metabolism (membrane lipid metabolism) in Marinobacter halophilus.
